One subsystem of EMBL GEMs Tsukamurella pseudospumae JCM 13375, a genome-scale metabolic model of Tsukamurella pseudospumae JCM 13375: 10 reactions and 1 gene.
The model file names no subsystems; reactions are grouped by the subsystem or pathway that their identifiers have in BiGG, VMH, KEGG or MetaCyc, so a group may be only a fragment of its pathway.

reaction | equation | compartment | EC | gene rule | PMID
3,4DHBZt2 | 3,4-Dihydroxybenzoate [extracellular space] <-> 3,4-Dihydroxybenzoate [periplasm] | several | - | - | -
4-hydroxybenzaldehyde transport via diffusion (extracellular to periplasm) | 4-Hydroxybenzaldehyde [extracellular space] <-> 4-Hydroxybenzaldehyde [periplasm] | several | - | - | -
Benzyl alcohol transport via diffusion (extraorganism to periplasm) | Benzyl alcohol [periplasm] <-> Benzyl alcohol [extracellular space] | several | - | - | -
Benzoate transport via diffusion (extracellular to periplasm) | Benzoate [extracellular space] <-> Benzoate [periplasm] | several | - | - | -
Deoxyadenosine transport via diffusion (extracellular to periplasm) | Deoxyadenosine [extracellular space] <-> Deoxyadenosine [periplasm] | several | - | - | -
Deoxycytidine transport via diffusion (extracellular to periplasm) | Deoxycytidine [extracellular space] <-> Deoxycytidine [periplasm] | several | - | - | -
4-hydroxyphenylacetate transport via diffusion (extracellular to periplasm) | 4-Hydroxyphenylacetate [extracellular space] <-> 4-Hydroxyphenylacetate [periplasm] | several | - | WP_082789173.1 | -
Protoheme transport irreversible out via diffusion (periplasm to extracellular) | Protoheme [periplasm] -> Protoheme [extracellular space] | several | - | - | -
Salmochelin S4 Fe III transport via ton system extracellular | H+ [periplasm] + Salmochelin-S4-Fe-III [extracellular space] -> H+ [cytosol] + Salmochelin-S4-Fe-III [periplasm] | several | - | - | -
Uridine transport via diffusion (extracellular to periplasm) | Uridine [extracellular space] <-> Uridine [periplasm] | several | - | - | -

Subsystem: Transport, Outer Membrane